Organism: Pseudopuniceibacterium antarcticum HQ09, genome GCF_014899185.1 (Alphaproteobacteria); 22 of 26 orthologous groups of one pathway present.

- AlaS, Alanyl-tRNA synthetase (COG0013; EC 6.1.1.7): F3W81_RS05325 (WP_193082610.1, 887 aa)
  tRNA(Ala) + L-alanine + ATP = L-alanyl-tRNA(Ala) + AMP + diphosphate
- ArgS, Arginyl-tRNA synthetase (COG0018; EC 6.1.1.19): F3W81_RS05510 (WP_193082640.1, 581 aa)
  tRNA(Arg) + L-arginine + ATP = L-arginyl-tRNA(Arg) + AMP + diphosphate
- AspS, Aspartyl-tRNA synthetase (COG0173; EC 6.1.1.12): F3W81_RS10730 (WP_193079164.1, 593 aa)
  tRNA(Asp) + L-aspartate + ATP = L-aspartyl-tRNA(Asp) + AMP + diphosphate
- CysS, Cysteinyl-tRNA synthetase (COG0215; EC 6.1.1.16): F3W81_RS02600 (WP_193082122.1, 455 aa)
  tRNA(Cys) + L-cysteine + ATP = L-cysteinyl-tRNA(Cys) + AMP + diphosphate
- GatA, Asp-tRNAAsn/Glu-tRNAGln amidotransferase A subunit or related amidase (COG0154; EC 6.3.5.7): F3W81_RS00940 (WP_226941783.1, 388 aa), F3W81_RS02325 (WP_193082073.1, 453 aa), F3W81_RS03100 (WP_193082212.1, 434 aa), F3W81_RS08360 (WP_193083143.1, 478 aa), F3W81_RS16140 (WP_193080218.1, 444 aa), F3W81_RS18090 (WP_193080774.1, 495 aa)
  L-glutamyl-tRNA(Gln) + L-glutamine + ATP + H2O = L-glutaminyl-tRNA(Gln) + L-glutamate + ADP + phosphate + H(+)
- GatB, Asp-tRNAAsn/Glu-tRNAGln amidotransferase B subunit (COG0064): F3W81_RS07510 (WP_193082995.1, 504 aa)
- GatC, Asp-tRNAAsn/Glu-tRNAGln amidotransferase C subunit (COG0721): F3W81_RS18085 (WP_193080772.1, 95 aa)
- GlyS, Glycyl-tRNA synthetase beta subunit (COG0751; EC 6.1.1.14): F3W81_RS09565 (WP_193083354.1, 754 aa)
  tRNA(Gly) + glycine + ATP = glycyl-tRNA(Gly) + AMP + diphosphate
- GlyQ, Glycyl-tRNA synthetase alpha subunit (COG0752; EC 6.1.1.14): F3W81_RS09580 (WP_193083357.1, 319 aa)
  tRNA(Gly) + glycine + ATP = glycyl-tRNA(Gly) + AMP + diphosphate
- HisS, Histidyl-tRNA synthetase (COG0124; EC 6.1.1.21): F3W81_RS20475 (WP_193081428.1, 494 aa)
  tRNA(His) + L-histidine + ATP = L-histidyl-tRNA(His) + AMP + diphosphate + H(+)
- IleS, Isoleucyl-tRNA synthetase (COG0060; EC 6.1.1.5): F3W81_RS08730 (WP_193083206.1, 975 aa)
  tRNA(Ile) + L-isoleucine + ATP = L-isoleucyl-tRNA(Ile) + AMP + diphosphate
- LeuS, Leucyl-tRNA synthetase (COG0495; EC 6.1.1.4): F3W81_RS16065 (WP_193080201.1, 861 aa)
  tRNA(Leu) + L-leucine + ATP = L-leucyl-tRNA(Leu) + AMP + diphosphate
- LysS, Lysyl-tRNA synthetase (class I) (COG1384; EC 6.1.1.6): F3W81_RS12185 (WP_193079432.1, 531 aa)
  tRNA(Lys) + L-lysine + ATP = L-lysyl-tRNA(Lys) + AMP + diphosphate
- MetG, Methionyl-tRNA synthetase (COG0143; EC 6.1.1.10): F3W81_RS08250 (WP_193083124.1, 570 aa)
  tRNA(Met) + L-methionine + ATP = L-methionyl-tRNA(Met) + AMP + diphosphate
- PheS, Phenylalanyl-tRNA synthetase alpha subunit (COG0016; EC 6.1.1.20): F3W81_RS17165 (WP_193080519.1, 355 aa)
  tRNA(Phe) + L-phenylalanine + ATP = L-phenylalanyl-tRNA(Phe) + AMP + diphosphate + H(+)
- PheT, Phenylalanyl-tRNA synthetase beta subunit (COG0072; EC 6.1.1.20): F3W81_RS17180 (WP_193080523.1, 798 aa)
  tRNA(Phe) + L-phenylalanine + ATP = L-phenylalanyl-tRNA(Phe) + AMP + diphosphate + H(+)
- ProS, Prolyl-tRNA synthetase (COG0442; EC 6.1.1.15): F3W81_RS11875 (WP_193079375.1, 445 aa)
  tRNA(Pro) + L-proline + ATP = L-prolyl-tRNA(Pro) + AMP + diphosphate
- SerS, Seryl-tRNA synthetase (COG0172; EC 6.1.1.11): F3W81_RS02060 (WP_193082025.1, 430 aa)
  (1) tRNA(Ser) + L-serine + ATP = L-seryl-tRNA(Ser) + AMP + diphosphate + H(+). (2) tRNA(Sec) + L-serine + ATP = L-seryl-tRNA(Sec) + AMP + diphosphate + H(+)
- TrpS, Tryptophanyl-tRNA synthetase (COG0180; EC 6.1.1.2): F3W81_RS00165 (WP_193081524.1, 333 aa), F3W81_RS10700 (WP_193079159.1, 351 aa)
  tRNA(Trp) + L-tryptophan + ATP = L-tryptophyl-tRNA(Trp) + AMP + diphosphate + H(+)
- TyrS, Tyrosyl-tRNA synthetase (COG0162; EC 6.1.1.1): F3W81_RS03355 (WP_193082257.1, 416 aa)
  tRNA(Tyr) + L-tyrosine + ATP = L-tyrosyl-tRNA(Tyr) + AMP + diphosphate + H(+)
- ThrS, Threonyl-tRNA synthetase (COG0441; EC 6.1.1.3): F3W81_RS10455 (WP_193079115.1, 648 aa)
  tRNA(Thr) + L-threonine + ATP = L-threonyl-tRNA(Thr) + AMP + diphosphate + H(+)
- ValS, Valyl-tRNA synthetase (COG0525; EC 6.1.1.9): F3W81_RS08610 (WP_193083183.1, 975 aa)
  tRNA(Val) + L-valine + ATP = L-valyl-tRNA(Val) + AMP + diphosphate
Not found in this genome: AsnS (COG0017), GRS1 (COG0423), LysU (COG1190), SepRS (COG2024)

Pathway or system: Aminoacyl-tRNA synthetases.
